# Tnik
Organism: Rattus norvegicus (translated from human by orthology)
Modification: phosphorylation

Substrates and sites (the sources may list a subunit or partner of the modifying enzyme):
D3ZZQ0: Ser640 [HPRD, KEA, PhosphoSite, phosphoELM; PMID 17192257, 18088087, 18691976, 19651622, 19664995]; Ser680 [HPRD, KEA, PhosphoSite, phosphoELM; PMID 17192257, 18088087, 18669648, 18691976, 19413330, 19651622, 19664994, 19664995]
NP+001177981: Ser177 [PhosphoSite, REACH, SIGNOR; PMID 20530691, 33291655]
Nf2: Ser9 [REACH, SIGNOR; PMID 33495197]
Smad1: Thr325 [PhosphoSite, SIGNOR; PMID 21690388]